Target: Lypla2
Organism: Rattus norvegicus (translated from human by orthology)
Evidence: text mining, prediction, high-throughput screens or automatic expansion of pathway diagrams; not curated as such by hand
Identifier: A0A8I6AB78

Text-mined or predicted regulation:
Transcription factors without a cited paper, each regulates transcription of Lypla2: A6HTZ6, A6JL60 [ENCODE-proximal]; Egr1, Ets1, Hnf4a [PAZAR, DoRothEA confidence D]; Fos [JASPAR, PAZAR, DoRothEA confidence C]; Foxj2 [ReMap, DoRothEA confidence D]